Organism: Phreatobacter cathodiphilus. Proteins placed by automatic annotation (unreviewed entries).

Member: lipid IVA 3-deoxy-D-manno-octulosonic acid transferase (EC 2.4.99.12). Genes: C6569_18570 (A0A2S0NFF1)
  lipid IVA (E. coli) + CMP-3-deoxy-beta-D-manno-octulosonate = alpha-Kdo-(2->6)-lipid IVA (E. coli) + CMP + H(+) [RHEA:28066]

Pathway: LPS core biosynthesis (bacterial outer membrane biogenesis) in Phreatobacter cathodiphilus.
